L-tryptophan biosynthesis in Janibacter limosus

Class: Amino-acid biosynthesis. Proteins placed by automatic annotation (unreviewed entries).

Sub-pathway: L-tryptophan from chorismate
Step 1 of 5: anthranilate synthase (EC 4.1.3.27). Genes: trpE (EXU32_05770, A0A4P6MVF5)
  chorismate + L-glutamine = anthranilate + pyruvate + L-glutamate + H(+) [RHEA:21732]
Step 2 of 5: anthranilate phosphoribosyltransferase (EC 2.4.2.18). Genes: trpD (EXU32_07945, A0A4P6MX59)
  N-(5-phospho-beta-D-ribosyl)anthranilate + diphosphate = 5-phospho-alpha-D-ribose 1-diphosphate + anthranilate [RHEA:11768]
Step 4 of 5: indole-3-glycerol-phosphate synthase (EC 4.1.1.48). Genes: trpC (EXU32_05780, A0A4P6MVH0)
  1-(2-carboxyphenylamino)-1-deoxy-D-ribulose 5-phosphate + H(+) = (1S,2R)-1-C-(indol-3-yl)glycerol 3-phosphate + CO2 + H2O [RHEA:23476]
Step 5 of 5: tryptophan synthase (EC 4.2.1.20). Genes: trpA (EXU32_05790, A0A4P6MS48), trpB (EXU32_05785, A0A4V0ZAV4)
  (1S,2R)-1-C-(indol-3-yl)glycerol 3-phosphate + L-serine = D-glyceraldehyde 3-phosphate + L-tryptophan + H2O [RHEA:10532]
